One subsystem of Chlorella Ohadii GEM (fayazsoleymani/c_ohadii_GEM), a genome-scale metabolic model of Chlorella ohadii: 3 reactions and 3 genes.

1. D-glucuronate reductase, EC 1.1.1.19
   aldehydo-D-glucuronate + NADPH + H+ => L-gulonate + NADP+  (cytoplasm)
   Genes: KAI7845401.1
   KEGG R01481

2. pantetheine-phosphate adenylyltransferase;4'-phosphopantetheine adenylyltransferase;4'-phosphopantotheine adenylyltransferase, EC 2.7.7.3
   4'-phosphopantetheine + H+ + ATP => diphosphate + 3'-dephospho-CoA  (cytoplasm)
   Genes: KAI7842602.1
   KEGG R03035

3. L-allo-threonine dehydrogenase
   L-allo-threonine + NADP+ => H+ + NADPH + L-2-amino-3-oxobutanoate  (chloroplast)
   Genes: KAI7841898.1
   KEGG R10851

Subsystem: L-ascorbate biosynthesis IV